Organism: Lotus japonicus
Source: MapMan bin assignment (PLAZA 5.0)

Genes assigned to this bin (1):
- Lj5g0011380

MapMan bin: Protein modification > glycosylation > O-linked glycosylation > serine/threonine O-linked glycosylation > N-acetylglucosamine transferase (SEC)
Identifier: 18.1.2.2.2
Parent bin: Protein modification > glycosylation > O-linked glycosylation > serine/threonine O-linked glycosylation
